Organism: Siminovitchia fortis. Proteins placed by automatic annotation (unreviewed entries).

Sub-pathway: glutaryl-CoA from L-lysine
Step 6 of 6: dihydrolipoyllysine-residue succinyltransferase (EC 2.3.1.61). Genes: odhB (D4N35_008495, A0A443IU99)
  N(6)-[(R)-dihydrolipoyl]-L-lysyl-[protein] + succinyl-CoA = N(6)-[(R)-S(8)-succinyldihydrolipoyl]-L-lysyl-[protein] + CoA [RHEA:15213]

Pathway: L-lysine degradation via saccharopine pathway (amino-acid degradation) in Siminovitchia fortis.
